Allograft rejection - Vulpes vulpes (red fox)
KEGG pathway vvp05330
Organism: Vulpes vulpes (red fox) (Eukaryotes > Animals > Mammals > Carnivora)
Genes are placed on KEGG's reference pathway by orthology. The organism may not use every step.
Class: Human Diseases > Immune disease

Allograft rejection is the consequence of the recipient's alloimmune response to nonself antigens expressed by donor tissues. After transplantation of organ allografts, there are two pathways of antigen presentation. In the direct pathway, recipient T cells react to intact allogeneic MHC molecules expressed on the surface of donor cells. This pathway would activate host CD4 or CD8 T cells. In contrast, donor MHC molecules (and all other proteins) shed from the graft can be taken up by host APCs and presented to recipient T cells in the context of self-MHC molecules - the indirect pathway. Such presentation activates predominantly CD4 T cells. A direct cytotoxic T-cell attack on graft cells can be made only by T cells that recognize the graft MHC molecules directly. Nontheless, T cells with indirect allospecificity can contribute to graft rejection by activating macrophages, which cause tissue injury and fibrosis, and are also likely to be important in the development of an alloantibody response to graft.

Interactions and regulation (reference wiring, genes placed by orthology):
- CD80/CD86 activates CD28.
- FASLG activates FAS.
- CD40LG activates CD40.
- 112912798 [IGH] binds 112912180 [MHC1] group (112912180 [MHC1], 112913580 [MHC1], 112913584 [MHC1], 112913586 [MHC1], 112913727 [MHC1], 112912663 [MHC2], 112912664 [MHC2], 112913647 [MHC2], 112913648 [MHC2], 112913861 [MHC2], 112913864 [MHC2], 112913867 [MHC2], 112913868 [MHC2], 112914136 [MHC2], 112914199 [MHC2]).

Genes:
- 112926569: granzyme B-like [K01353; EC 3.4.21.79]
- TNF (112913803): tumor necrosis factor [K03156]
- CD40 (112931927): tumor necrosis factor receptor superfamily member 5 isoform X1 [K03160]
- CD40LG (112911361): CD40 ligand [K03161]
- FASLG (112921762): tumor necrosis factor ligand superfamily member 6 [K04389]
- FAS (112931965): tumor necrosis factor receptor superfamily member 6 [K04390]
- IFNG (112922237): interferon gamma [K04687]
- IL12A (112933314): interleukin-12 subunit alpha isoform X1 [K05406]
- CD80 (112913461): T-lymphocyte activation antigen CD80 [K05412]
- CD86 (112913488): T-lymphocyte activation antigen CD86 isoform X1 [K05413]
- IL12B (112928651): interleukin-12 subunit beta [K05425]
- IL5 (112917083): interleukin 5 [K05428]
- IL2 (112933619): interleukin-2 [K05429]
- IL4 (112917033): interleukin 4 [K05430]
- IL10 (112910982): interleukin-10 [K05443]
- CD28 (112922794): T-cell-specific surface glycoprotein CD28 [K06470]
- 112912180: HLA class I histocompatibility antigen, A-11 alpha chain-like isoform X1 [K06751]
- 112913580: DLA class I histocompatibility antigen, A9/A9 alpha chain-like [K06751]
- 112913584: DLA class I histocompatibility antigen, A9/A9 alpha chain-like [K06751]
- 112913586: DLA class I histocompatibility antigen, A9/A9 alpha chain-like isoform X1 [K06751]
- 112913727: DLA class I histocompatibility antigen, A9/A9 alpha chain [K06751]
- 112912663: HLA class II histocompatibility antigen, DQ alpha 2 chain-like [K06752]
- 112912664: SLA class II histocompatibility antigen, DQ haplotype C beta chain-like [K06752]
- 112913647: HLA class II histocompatibility antigen, DR alpha chain [K06752]
- 112913648: DLA class II histocompatibility antigen, DR-1 beta chain [K06752]
- 112913861: SLA class II histocompatibility antigen, DQ haplotype C beta chain-like [K06752]
- 112913864: HLA class II histocompatibility antigen, DO beta chain-like [K06752]
- 112913867: HLA class II histocompatibility antigen, DM beta chain [K06752]
- 112913868: HLA class II histocompatibility antigen, DM alpha chain isoform X1 [K06752]
- 112914136: LOW QUALITY PROTEIN: RLA class II histocompatibility antigen, DP alpha-1 chain-like [K06752]
- 112914199: HLA class II histocompatibility antigen, DO alpha chain [K06752]
- 112912798: Ig heavy chain Mem5-like [K06856]
- PRF1 (112928351): perforin 1 [K07818]
